MapMan bin: DNA damage response > homologous recombination repair (HR) > BRCC DNA-damage response complex > component NBA1
Species: Secale cereale
Database: MapMan bin assignment (PLAZA 5.0)
Identifier: 14.3.2.5
Parent bin: DNA damage response > homologous recombination repair (HR) > BRCC DNA-damage response complex

Genes assigned to this bin (2):
- GWHGASIY021801
- GWHGASIY021803
